# RNA processing > pre-mRNA splicing > spliceosome assembly and disassembly > RNA helicase activities > RNA helicase (Prp5)

Organism: Malus domestica
Source: MapMan bin assignment (PLAZA 5.0)

Genes assigned to this bin (2):
- MD06G1002800
- MD09G1086200

Identifier: 16.2.7.1.2
Parent bin: RNA processing > pre-mRNA splicing > spliceosome assembly and disassembly > RNA helicase activities
